AGORA2 Bacillus cereus Rock1 3: Fatty acid biosynthesis
Organism: Bacillus cereus Rock1 3
3 reactions and 2 genes.

- 3-Hydroxy-OPC4-CoA + Nicotinamide adenine dinucleotide ⇌ 3-Oxo-OPC4-CoA + proton + Nicotinamide adenine dinucleotide - reduced in the cytosol. 3-Hydroxy-OPC4-CoA :NAD+ Oxidoreductase, encoded by BCERE0017_RS23295 or WP_000486351.1.
- 3-Hydroxy-OPC6-CoA + Nicotinamide adenine dinucleotide ⇌ 3-Oxo-OPC6-CoA + proton + Nicotinamide adenine dinucleotide - reduced in the cytosol. 3-Hydroxy-OPC6-CoA:NAD+ Oxidoreductase, encoded by BCERE0017_RS23295 or WP_000486351.1.
- 3-Hydroxy-OPC8-CoA + Nicotinamide adenine dinucleotide ⇌ 3-Oxo-OPC8-CoA + proton + Nicotinamide adenine dinucleotide - reduced in the cytosol. 3-Hydroxy-OPC8-CoA:NAD+ Oxidoreductase, encoded by WP_000486351.1 or BCERE0017_RS23295.

Genes: BCERE0017_RS23295, WP_000486351.1